# Dehalococcoides mccartyi CG1

Carbohydrate-active enzymes of this genome, by CAZy family (locus or protein name [GenBank protein]).
Taxonomy ID: 1432059
Lineage: cellular organisms; Bacteria; Bacillati; Chloroflexota; Dehalococcoidia; Dehalococcoidales; Dehalococcoidaceae; Dehalococcoides; Dehalococcoides mccartyi
GlycosylTransferases (GT) in 6 proteins; Carbohydrate Esterases (CE) in 1 proteins

GT2 (1): X792_01410 (fragment) [AII57457.1]
GT2+CE4 (1): X792_05355 [AII58128.1]
GT4 (3): X792_04460 [AII58023.1]; X792_04580 [AII58044.1]; X792_01405 [AII57456.1]
GT55 (1): X792_06380 [AII58315.1]